Menaquinone biosynthesis in Martelella alba

Class: Quinol/quinone metabolism. Proteins placed by automatic annotation (unreviewed entries).

Sub-pathway: menaquinol from 1,4-dihydroxy-2-naphthoate
Step 2 of 2: demethylmenaquinone methyltransferase (EC 2.1.1.163); 2-methoxy-6-polyprenyl-1,4-benzoquinol methylase (EC 2.1.1.201). Genes: ubiE (FJU08_19010, A0A506U3F9)
  a 2-demethylmenaquinol + S-adenosyl-L-methionine = a menaquinol + S-adenosyl-L-homocysteine + H(+) [RHEA:42640]
  a 2-methoxy-6-(all-trans-polyprenyl)benzene-1,4-diol + S-adenosyl-L-methionine = a 5-methoxy-2-methyl-3-(all-trans-polyprenyl)benzene-1,4-diol + S-adenosyl-L-homocysteine + H(+) [RHEA:28286]

Not placed at a step:
Other members. Genes: menC (FJU08_20695, A0A506TYR0)
